Organism: Amphritea japonica ATCC BAA-1530. Proteins placed by automatic annotation (unreviewed entries).

Sub-pathway: S-adenosyl-L-methionine from L-methionine
Step 1 of 1: methionine adenosyltransferase (EC 2.5.1.6). Genes: metK (AMJAP_0254, A0A7R6PJW6)
  L-methionine + ATP + H2O = S-adenosyl-L-methionine + phosphate + diphosphate [RHEA:21080]

Pathway: S-adenosyl-L-methionine biosynthesis (amino-acid biosynthesis) in Amphritea japonica ATCC BAA-1530.
